A KEGG organism pathway
Organism: Costertonia aggregata (Prokaryotes > Bacteria > Bacteroidota > Costertonia)
The steps and any description are KEGG's general ones. This genome's genes are matched to them by orthology.

Genes
mfd (HYG79_05755): transcription-repair coupling factor [K03723; EC 5.6.2.4]
uvrA (HYG79_16520): excinuclease ABC subunit UvrA [K03701]
uvrA (HYG79_17740): excinuclease ABC subunit UvrA [K03701]
uvrB (HYG79_13460): excinuclease ABC subunit UvrB [K03702]
uvrC (HYG79_09430): excinuclease ABC subunit UvrC [K03703]
HYG79_14810: ATP-dependent helicase [K03657; EC 5.6.2.4]
HYG79_16465: UvrD-helicase domain-containing protein [K03657; EC 5.6.2.4]
polA (HYG79_04275): DNA polymerase I [K02335; EC 2.7.7.7]
ligA (HYG79_00330): NAD-dependent DNA ligase LigA [K01972; EC 6.5.1.2]

The pathway described above: Nucleotide excision repair - Costertonia aggregata
KEGG pathway cagg03420
Class: Genetic Information Processing > Replication and repair
